Organism: Chara braunii
Source: MapMan bin assignment (PLAZA 5.0)

Genes assigned to this bin (1):
- CBR_g38420

MapMan bin: Nutrient uptake > nitrogen assimilation > ammonium assimilation > glutamate synthase activities > Fd-dependent glutamate synthase (Fd-GOGAT)
Identifier: 25.1.4.2.1
Parent bin: Nutrient uptake > nitrogen assimilation > ammonium assimilation > glutamate synthase activities
